Ribosome - Thalassomonas viridans
KEGG pathway tvd03010
Organism: Thalassomonas viridans (Prokaryotes > Bacteria > other Gammaproteobacteria > Thalassomonas)
Derived from the reference map by orthology, which does not show that the pathway is active here.
Class: Genetic Information Processing > Translation

Genes:
  rpsA (SG34_016390): 30S ribosomal protein S1 [K02945]
  rpsB (SG34_008540): 30S ribosomal protein S2 [K02967]
  rpsC (SG34_001945): 30S ribosomal protein S3 [K02982]
  rpsD (SG34_002035): 30S ribosomal protein S4 [K02986]
  rpsE (SG34_002000): 30S ribosomal protein S5 [K02988]
  rpsF (SG34_024775): 30S ribosomal protein S6 [K02990]
  rpsG (SG34_001830): 30S ribosomal protein S7 [K02992]
  rpsH (SG34_001985): 30S ribosomal protein S8 [K02994]
  rpsI (SG34_004165): 30S ribosomal protein S9 [K02996]
  rpsJ (SG34_001910): 30S ribosomal protein S10 [K02946]
  rpsK (SG34_002030): 30S ribosomal protein S11 [K02948]
  rpsL (SG34_001825): 30S ribosomal protein S12 [K02950]
  rpsM (SG34_002025): 30S ribosomal protein S13 [K02952]
  rpsN (SG34_001980): 30S ribosomal protein S14 [K02954]
  rpsO (SG34_008865): 30S ribosomal protein S15 [K02956]
  rpsP (SG34_006175): 30S ribosomal protein S16 [K02959]
  rpsQ (SG34_001960): 30S ribosomal protein S17 [K02961]
  rpsR (SG34_024765): 30S ribosomal protein S18 [K02963]
  rpsS (SG34_001935): 30S ribosomal protein S19 [K02965]
  rpsT (SG34_006505): 30S ribosomal protein S20 [K02968]
  rpsU (SG34_004480): 30S ribosomal protein S21 [K02970]
  rplA (SG34_001800): 50S ribosomal protein L1 [K02863]
  rplB (SG34_001930): 50S ribosomal protein L2 [K02886]
  rplC (SG34_001915): 50S ribosomal protein L3 [K02906]
  rplD (SG34_001920): 50S ribosomal protein L4 [K02926]
  rplE (SG34_001975): 50S ribosomal protein L5 [K02931]
  rplF (SG34_001990): 50S ribosomal protein L6 [K02933]
  rplL (SG34_001810): 50S ribosomal protein L7/L12 [K02935]
  rplI (SG34_024760): 50S ribosomal protein L9 [K02939]
  rplJ (SG34_001805): 50S ribosomal protein L10 [K02864]
  rplK (SG34_001795): 50S ribosomal protein L11 [K02867]
  rplM (SG34_004160): 50S ribosomal protein L13 [K02871]
  rplN (SG34_001965): 50S ribosomal protein L14 [K02874]
  rplO (SG34_002010): 50S ribosomal protein L15 [K02876]
  rplP (SG34_001950): 50S ribosomal protein L16 [K02878]
  rplQ (SG34_002045): 50S ribosomal protein L17 [K02879]
  rplR (SG34_001995): 50S ribosomal protein L18 [K02881]
  rplS (SG34_006190): 50S ribosomal protein L19 [K02884]
  rplT (SG34_016165): 50S ribosomal protein L20 [K02887]
  rplU (SG34_026965): 50S ribosomal protein L21 [K02888]
  rplV (SG34_001940): 50S ribosomal protein L22 [K02890]
  rplW (SG34_001925): 50S ribosomal protein L23 [K02892]
  rplX (SG34_001970): 50S ribosomal protein L24 [K02895]
  SG34_008355: 50S ribosomal protein L25/general stress protein Ctc [K02897]
  rpmA (SG34_026960): 50S ribosomal protein L27 [K02899]
  rpmB (SG34_001070): 50S ribosomal protein L28 [K02902]
  rpmC (SG34_001955): 50S ribosomal protein L29 [K02904]
  rpmD (SG34_002005): 50S ribosomal protein L30 [K02907]
  rpmE (SG34_025760): 50S ribosomal protein L31 [K02909]
  rpmF (SG34_012450): 50S ribosomal protein L32 [K02911]
  rpmG (SG34_001075): 50S ribosomal protein L33 [K02913]
  rpmH (SG34_000005): 50S ribosomal protein L34 [K02914]
  rpmI (SG34_016170): 50S ribosomal protein L35 [K02916]
  rpmJ (SG34_002020): 50S ribosomal protein L36 [K02919]
  rrf (SG34_025940): 5S ribosomal RNA [K01985]
